Inositol phosphate metabolism in Wolbachia sp. subsp. Drosophila simulans (strain wRi)
Subsystem of Path2Models BMID000000141923, a genome-scale metabolic model of Wolbachia sp. subsp. Drosophila simulans (strain wRi). It holds 5 reactions and 4 genes.
The model assigns no subsystems; reactions are grouped by the KEGG pathway of their KEGG reaction, so a group may be only a fragment of its pathway. Arrows are two-way because the pipeline did not curate directions.

reaction | equation | compartment | EC | gene rule | PMID
D-glyceraldehyde-3-phosphate aldose-ketose-isomerase | glycerone phosphate ⇌ D-glyceraldehyde 3-phosphate | intracellular | 5.3.1.1 | WRi_001590 or MetaCyc_GHAN_147_MONOMER | -
1D-myo-Inositol 4-phosphate phosphohydrolase | H2O + 1D-myo-inositol 4-phosphate(2-) ⇌ myo-inositol + phosphate | intracellular | 3.1.3.25 | WRi_013070 | -
1D-myo-Inositol 3-phosphate phosphohydrolase | H2O + 1D-myo-inositol 3-phosphate(2-) ⇌ myo-inositol + phosphate | intracellular | 3.1.3.25 | WRi_013070 or MetaCyc_GHAN_1237_MONOMER | -
1D-myo-Inositol 1-phosphate phosphohydrolase | H2O + 1D-myo-inositol 1-phosphate(2-) ⇌ myo-inositol + phosphate | intracellular | 3.1.3.25 | WRi_013070 or MetaCyc_GHAN_1237_MONOMER | -
1D-myo-inositol-3-phosphate lyase (isomerizing) | beta-D-glucose 6-phosphate(2-) ⇌ 1D-myo-inositol 3-phosphate(2-) | intracellular | 5.5.1.4 | - | -

Genes: WRi_001590, MetaCyc_GHAN_147_MONOMER, WRi_013070, MetaCyc_GHAN_1237_MONOMER